Phosphatidylethanolamine biosynthesis in Leptospira broomii serovar Hurstbridge str. 5399

Class: Phospholipid metabolism. Proteins placed by automatic annotation (unreviewed entries).

Sub-pathway: phosphatidylethanolamine from CDP-diacylglycerol
Step 2 of 2: phosphatidylserine decarboxylase (EC 4.1.1.65). Genes: psd (LEP1GSC050_0974, T0GK40)
  a 1,2-diacyl-sn-glycero-3-phospho-L-serine + H(+) = a 1,2-diacyl-sn-glycero-3-phosphoethanolamine + CO2 [RHEA:20828]
